# Naphthalene degradation - Lysobacter auxotrophicus
KEGG pathway laux00626
Organism: Lysobacter auxotrophicus (Prokaryotes > Bacteria > other Gammaproteobacteria > Lysobacter)
Derived from the reference map by orthology, which does not show that the pathway is active here.
Class: Metabolism > Xenobiotics biodegradation and metabolism

## Reactions
* 1-Hydroxymethylnaphthalene => 1-Naphthaldehyde. 1-Hydroxymethylnaphthalene + NAD+ <=> 1-Naphthaldehyde + NADH + H+ (R06917, EC 1.1.1.1). Catalysed by S-(hydroxymethyl)glutathione dehydrogenase / alcohol dehydrogenase: LA521A_35040.
* (2-Naphthyl)methanol => 2-Naphthaldehyde. (2-Naphthyl)methanol + NAD+ <=> 2-Naphthaldehyde + NADH + H+ (R06927, EC 1.1.1.1). Catalysed by S-(hydroxymethyl)glutathione dehydrogenase / alcohol dehydrogenase: LA521A_35040.
